ADP-L-glycero-beta-D-manno-heptose biosynthesis in Sphingomonas suaedae

Class: Nucleotide-sugar biosynthesis. Proteins placed by automatic annotation (unreviewed entries).

Sub-pathway: ADP-L-glycero-beta-D-manno-heptose from D-glycero-beta-D-manno-heptose 7-phosphate
Step 3 of 4: D-glycero-beta-D-manno-heptose 1-phosphate adenylyltransferase (EC 2.7.7.70); D-glycero-beta-D-manno-heptose-7-phosphate kinase (EC 2.7.1.167). Genes: rfaE1 (FPZ54_16640, A0A518RJ33)
  D-glycero-beta-D-manno-heptose 1-phosphate + ATP + H(+) = ADP-D-glycero-beta-D-manno-heptose + diphosphate [RHEA:27465]
  D-glycero-beta-D-manno-heptose 7-phosphate + ATP = D-glycero-beta-D-manno-heptose 1,7-bisphosphate + ADP + H(+) [RHEA:27473]
Step 4 of 4: ADP-glyceromanno-heptose 6-epimerase (EC 5.1.3.20). Genes: rfaD (FPZ54_16635, A0A518RLL1)
  ADP-D-glycero-beta-D-manno-heptose = ADP-L-glycero-beta-D-manno-heptose [RHEA:17577]
